Organism: Anthoceros agrestis
Source: MapMan bin assignment (PLAZA 5.0)

Genes assigned to this bin (8):
AagrBONN_evm.TU.Sc2ySwM_228.4877, AagrBONN_evm.TU.Sc2ySwM_228.4889, AagrBONN_evm.TU.Sc2ySwM_228.4982, AagrBONN_evm.TU.Sc2ySwM_344.3628, AagrBONN_evm.TU.Sc2ySwM_362.1584, AagrBONN_evm.TU.Sc2ySwM_362.1588, AagrBONN_evm.TU.Sc2ySwM_368.1528, AagrBONN_evm.TU.Sc2ySwM_368.2062

MapMan bin: Vesicle trafficking > post-Golgi trafficking > target membrane fusion > membrane fusion complexes > R-type SNARE longin components > VAMP7-group component
Identifier: 22.3.5.1.5.1
Parent bin: Vesicle trafficking > post-Golgi trafficking > target membrane fusion > membrane fusion complexes > R-type SNARE longin components
